Organism: Roseovarius tolerans. Proteins placed by automatic annotation (unreviewed entries).

Sub-pathway: 1-deoxy-D-xylulose 5-phosphate from D-glyceraldehyde 3-phosphate and pyruvate
Step 1 of 1: 1-deoxy-D-xylulose-5-phosphate synthase (EC 2.2.1.7). Genes: dxs_2 (ROTO_18900, A0A0L6CV39), dxs_1 (ROTO_06660, A0A0L6CYM2)
  D-glyceraldehyde 3-phosphate + pyruvate + H(+) = 1-deoxy-D-xylulose 5-phosphate + CO2 [RHEA:12605]

Pathway: 1-deoxy-D-xylulose 5-phosphate biosynthesis (metabolic intermediate biosynthesis) in Roseovarius tolerans.
